Glycogen biosynthesis in Bacillus gaemokensis

Class: Glycan biosynthesis. Proteins placed by automatic annotation (unreviewed entries).

Member: glucose-1-phosphate adenylyltransferase (EC 2.7.7.27). Genes: glgC (BAGA_14320, A0A073K6W3)
  alpha-D-glucose 1-phosphate + ATP + H(+) = ADP-alpha-D-glucose + diphosphate [RHEA:12120]
Member: starch synthase (EC 2.4.1.21). Genes: glgA (BAGA_14330, A0A073K910)
  [(1->4)-alpha-D-glucosyl](n) + ADP-alpha-D-glucose = [(1->4)-alpha-D-glucosyl](n+1) + ADP + H(+) [RHEA:18189]
Other members. Genes: glgB (BAGA_14315, A0A073KL14)
